External stimuli response > damage
Lactuca sativa, MapMan bin assignment (PLAZA 5.0)

Identifier: 26.8
Parent bin: External stimuli response
Child terms with annotated genes: External stimuli response > damage > elicitor peptide precursor (proPEP) (3); External stimuli response > damage > Pep-elicitor peptide receptor kinase (PEPR) (2)

External stimuli response > damage > elicitor peptide precursor (proPEP) (3):
- Lsat_1_v5_gn_1_4600
- Lsat_1_v5_gn_6_100900
- Lsat_1_v5_gn_2_65360

External stimuli response > damage > Pep-elicitor peptide receptor kinase (PEPR) (2):
Lsat_1_v5_gn_4_88821, Lsat_1_v5_gn_4_88801
